Cell wall biosynthesis in uncultured Blautia sp ERR1022314
Subsystem of AGORA2 uncultured Blautia sp ERR1022314, a genome-scale metabolic model of uncultured Blautia sp ERR1022314, version 2.01. It holds 55 reactions and 65 genes.

- N-Acetyl-D-glucosamine(anhydrous)N-Acetylmuramyl-tripeptide + H2O → L-alanine-D-glutamate-meso-2,6-diaminoheptanedioate + N-Acetyl-D-glucosamine(anhydrous)N-Acetylmuramic acid in the cytosol. N-Acetyl-D-glucosamine(anhydrous)N-Acetylmuramyl-tripeptide amidase, encoded by uncultured_Blautia_sp_ERR1022314.RAST.CDS.6080 or uncultured_Blautia_sp_ERR1022314.RAST.CDS.6381 or uncultured_Blautia_sp_ERR1022314.RAST.CDS.4336 or uncultured_Blautia_sp_ERR1022314.RAST.CDS.46.
- 1,6-anhydrous-N-Acetylmuramyl-tripeptide + H2O → L-alanine-D-glutamate-meso-2,6-diaminoheptanedioate + 1,6-anhydrous-N-Acetylmuramate in the cytosol. anhydrous-N-Acetylmuramyl-tripeptide amidase, encoded by uncultured_Blautia_sp_ERR1022314.RAST.CDS.6381 or uncultured_Blautia_sp_ERR1022314.RAST.CDS.6080 or uncultured_Blautia_sp_ERR1022314.RAST.CDS.4336 or uncultured_Blautia_sp_ERR1022314.RAST.CDS.46.
- 1,6-anhydrous-N-Acetylmuramyl-tetrapeptide + H2O → L-alanine-D-glutamate-meso-2,6-diaminoheptanedioate-D-alanine + 1,6-anhydrous-N-Acetylmuramate in the cytosol. anhydrous-N-Acetylmuramyl-tetrapeptide amidase, encoded by uncultured_Blautia_sp_ERR1022314.RAST.CDS.46 or uncultured_Blautia_sp_ERR1022314.RAST.CDS.4336 or uncultured_Blautia_sp_ERR1022314.RAST.CDS.6080 or uncultured_Blautia_sp_ERR1022314.RAST.CDS.6381.
- N-Acetyl-beta-D-mannosaminyl-1,4-N-acetyl-D- glucosaminyldiphosphoundecaprenol + 45 CDPglycerol ⇌ 45 CMP + 45 H+ + Prenol-45n teichoic acid in the cytosol. CDP-glycerol polyglycerophosphate glycerophosphotransferase, encoded by (uncultured_Blautia_sp_ERR1022314.RAST.CDS.6753 or uncultured_Blautia_sp_ERR1022314.RAST.CDS.6754) and (uncultured_Blautia_sp_ERR1022314.RAST.CDS.4363 or uncultured_Blautia_sp_ERR1022314.RAST.CDS.4368).
- 45 D-alanine + 45 ATP + Prenol-45n teichoic acid → 45 AMP + 45 H2O + 45 Diphosphate + Prenol-45n teichoic acid-alanine substituted in the cytosol. D-alanine-polyphosphoribitol ligase, no gene assigned.
- Peptidoglycan polymer (n-1 subunits) + Prenol-45n teichoic acid-alanine substituted ⇌ glycerol teichoic acid (n=45), linked, D-ala substituted + Undecaprenyl phosphate in the cytosol. Teichoic acid D-alanine substituted export, encoded by (uncultured_Blautia_sp_ERR1022314.RAST.CDS.3423 or uncultured_Blautia_sp_ERR1022314.RAST.CDS.4478) and uncultured_Blautia_sp_ERR1022314.RAST.CDS.4477.
- UDP-N-acetyl-alpha-D-glucosamine(2-) + Undecaprenyl phosphate → UMP + Undecaprenyl diphospho N-acetyl-glucosamine in the cytosol. UDP-N-acetylglucosamine:undecaprenylphosphate N-acetylglucosamine -1-phosphate transferase (EC 2.7.8.33), encoded by uncultured_Blautia_sp_ERR1022314.RAST.CDS.1957.
- H2O + 30 UDP-N-acetyl-D-galactosamine(2-) + 30 UDPglucose ⇌ minor teichoic acid (acetylgalactosamine glucose phosphate, n=30) + 30 UDP + 30 UMP in the cytosol. Minor teichoic acid synthesis (n=30), no gene assigned.
- 45 UDP-N-acetyl-D-galactosamine(2-) + 45 UDP-D-glucuronate ⇌ 45 H+ + teichuronic acid (GlcA + GalNac, 45 repeating unit) + 45 UDP + 45 UMP in the cytosol. teichuronic acid n=45 unlinked GalNAc-GlcA repeated, encoded by uncultured_Blautia_sp_ERR1022314.RAST.CDS.6449.
- UDP-N-acetylmuramoyl-L-alanyl-gamma-D-glutamyl-L-lysyl-D-alanyl-D-alanine + Undecaprenyl phosphate → Undecaprenyl-diphospho-N-acetylmuramoyl-L-alanyl-gamma-D-glutamyl-L-lysyl-D-alanyl-D-alanine + UMP in the cytosol. phospho-N-acetylmuramoyl-pentapeptide-transferase (gamma-glutamate) (EC 2.7.8.13), encoded by uncultured_Blautia_sp_ERR1022314.RAST.CDS.4523 or uncultured_Blautia_sp_ERR1022314.RAST.CDS.1583.
- Undecaprenyl-diphospho-N-acetylmuramoyl-L-alanyl-gamma-D-glutamyl-L-lysyl-D-alanyl-D-alanine + UDP-N-acetyl-alpha-D-glucosamine(2-) → H+ + Undecaprenyl-diphospho-N-acetylmuramoyl-(N-acetylglucosamine)-L-alanyl-gamma-D-glutamyl-L-lysyl-D-alanyl-D-alanine + UDP in the cytosol. UDP-N-acetylglucosamine-N-acetylmuramyl-(pentapeptide)pyrophosphoryl-undecaprenol N-acetylglucosamine transferase (EC 2.4.1.227), encoded by uncultured_Blautia_sp_ERR1022314.RAST.CDS.4206 or uncultured_Blautia_sp_ERR1022314.RAST.CDS.1585.
- ATP + Ammonium + Undecaprenyl-diphospho-N-acetylmuramoyl-(N-acetylglucosamine)-L-alanyl-gamma-D-glutamyl-L-lysyl-D-alanyl-D-alanine → ADP + H+ + phosphate + Undecaprenyl-diphospho-N-acetylmuramoyl-(N-acetylglucosamine)-L-alanyl-D-isoglutaminyl-L-lysyl-D-alanyl-D-alanine in the cytosol. glutamine synthetase (uaaGgla) (EC 6.3.1.2), encoded by uncultured_Blautia_sp_ERR1022314.RAST.CDS.4814 or uncultured_Blautia_sp_ERR1022314.RAST.CDS.162.
- Undecaprenyl phosphate + UDP-N-acetylmuramoyl-L-alanyl-D-glutamyl-meso-2,6-diaminopimeloyl-D-alanyl-D-alanine → Undecaprenyl-diphospho-N-acetylmuramoyl-L-alanyl-D-glutamyl-meso-2,6-diaminopimeloyl-D-alanyl-D-alanine + UMP in the cytosol. phospho-N-acetylmuramoyl-pentapeptide-transferase (meso-2,6-diaminopimelate) (EC 2.7.8.13), encoded by uncultured_Blautia_sp_ERR1022314.RAST.CDS.4523 or uncultured_Blautia_sp_ERR1022314.RAST.CDS.1583.
- UDP-N-acetyl-alpha-D-glucosamine(2-) + Undecaprenyl-diphospho-N-acetylmuramoyl-L-alanyl-D-glutamyl-meso-2,6-diaminopimeloyl-D-alanyl-D-alanine → H+ + Undecaprenyl-diphospho-N-acetylmuramoyl-(N-acetylglucosamine)-L-ala-D-glu-meso-2,6-diaminopimeloyl-D-ala-D-ala + UDP in the cytosol. UDP-N-acetylglucosamine-N-acetylmuramyl-(pentapeptide)pyrophosphoryl-undecaprenol N-acetylglucosamine transferase (EC 2.4.1.227), encoded by uncultured_Blautia_sp_ERR1022314.RAST.CDS.1585 or uncultured_Blautia_sp_ERR1022314.RAST.CDS.4206.
- ATP + Ammonium + Undecaprenyl-diphospho-N-acetylmuramoyl-(N-acetylglucosamine)-L-ala-D-glu-meso-2,6-diaminopimeloyl-D-ala-D-ala → ADP + H+ + phosphate + Undecaprenyl-diphospho-N-acetylmuramoyl-(N-acetylglucosamine)-L-alanyl-D-glutaminyl-meso-2,6-diaminopimeloyl-D-alanyl-D-alanine in the cytosol. glutamine synthetase (uaagmda) (EC 6.3.1.2), encoded by uncultured_Blautia_sp_ERR1022314.RAST.CDS.162 or uncultured_Blautia_sp_ERR1022314.RAST.CDS.4814.
- Peptidoglycan polymer (n-1 subunits) + H+ + Undecaprenyl-diphospho-N-acetylmuramoyl-(N-acetylglucosamine)-L-ala-D-glu-meso-2,6-diaminopimeloyl-D-ala-D-ala → Peptidoglycan polymer (n subunits) + CO2 + Undecaprenyl diphosphate in the cytosol. Peptidoglycan subunit synthesis, encoded by uncultured_Blautia_sp_ERR1022314.RAST.CDS.6923 or uncultured_Blautia_sp_ERR1022314.RAST.CDS.2879.
- H2O + Undecaprenyl diphosphate → H+ + phosphate + Undecaprenyl phosphate in the cytosol. undecaprenyl-diphosphatase (EC 3.6.1.27), encoded by uncultured_Blautia_sp_ERR1022314.RAST.CDS.5 or uncultured_Blautia_sp_ERR1022314.RAST.CDS.4498 or uncultured_Blautia_sp_ERR1022314.RAST.CDS.5152.
- Peptidoglycan polymer (n-1 subunits) + Prenol-45n teichoic acid-glucose substituted ⇌ glycerol teichoic acid (n=45), linked, glucose substituted + Undecaprenyl phosphate in the cytosol. Teichoic acid glucose substituted export, encoded by uncultured_Blautia_sp_ERR1022314.RAST.CDS.4477 and (uncultured_Blautia_sp_ERR1022314.RAST.CDS.4478 or uncultured_Blautia_sp_ERR1022314.RAST.CDS.3423).
- Peptidoglycan polymer (n-1 subunits) + Prenol-45n teichoic acid ⇌ glycerol teichoic acid (n=45), linked, unsubstituted + Undecaprenyl phosphate in the cytosol. Teichoic acid unsubstituted export, encoded by uncultured_Blautia_sp_ERR1022314.RAST.CDS.4477 and (uncultured_Blautia_sp_ERR1022314.RAST.CDS.3423 or uncultured_Blautia_sp_ERR1022314.RAST.CDS.4478).
- Prenol-45n teichoic acid + 45 UDPglucose ⇌ 45 H+ + Prenol-45n teichoic acid-glucose substituted + 45 UDP in the cytosol. Polyglycerol-phosphate alpha-glucosyltransferase, no gene assigned.
- Acetyl-CoA + D-Glucosamine 1-phosphate → N-Acetyl-D-glucosamine 1-phosphate + CoA + H+ in the cytosol. glucosamine-1-phosphate N-acetyltransferase (EC 2.3.1.157), encoded by uncultured_Blautia_sp_ERR1022314.RAST.CDS.961 and (uncultured_Blautia_sp_ERR1022314.RAST.CDS.961 or uncultured_Blautia_sp_ERR1022314.RAST.CDS.4944).
- ATP + Ammonium + Undecaprenyl-diphospho-N-acetylmuramoyl-(N-acetylglucosamine)-L-alanyl-D-glutamyl-L-lysyl-D-alanyl-D-alanine → ADP + H+ + phosphate + Undecaprenyl-diphospho-N-acetylmuramoyl-(N-acetylglucosamine)-L-alanyl-D-glutaminyl-L-lysyl-D-alanyl-D-alanine in the cytosol. glutamine synthetase (uaaAgld) (EC 6.3.1.2), encoded by uncultured_Blautia_sp_ERR1022314.RAST.CDS.4814 or uncultured_Blautia_sp_ERR1022314.RAST.CDS.162.
- H2O + two disacharide linked murein units, pentapeptide crosslinked tetrapeptide (A2pm->D-ala) (middle of chain) ⇌ D-alanine + two disacharide linked murein units, tetrapeptide corsslinked tetrapeptide (A2pm->D-ala) (middle of chain) in the cytosol. murein D,D-carboxypeptidase (murein5px4p) (periplasm), encoded by uncultured_Blautia_sp_ERR1022314.RAST.CDS.5241 or uncultured_Blautia_sp_ERR1022314.RAST.CDS.4428 or uncultured_Blautia_sp_ERR1022314.RAST.CDS.6547 or uncultured_Blautia_sp_ERR1022314.RAST.CDS.4958 or uncultured_Blautia_sp_ERR1022314.RAST.CDS.5102 or uncultured_Blautia_sp_ERR1022314.RAST.CDS.4485 or uncultured_Blautia_sp_ERR1022314.RAST.CDS.181 or uncultured_Blautia_sp_ERR1022314.RAST.CDS.4964 or uncultured_Blautia_sp_ERR1022314.RAST.CDS.2746 or uncultured_Blautia_sp_ERR1022314.RAST.CDS.6864 or uncultured_Blautia_sp_ERR1022314.RAST.CDS.5610 or uncultured_Blautia_sp_ERR1022314.RAST.CDS.4484 or uncultured_Blautia_sp_ERR1022314.RAST.CDS.727 or uncultured_Blautia_sp_ERR1022314.RAST.CDS.1715 or uncultured_Blautia_sp_ERR1022314.RAST.CDS.3301 or uncultured_Blautia_sp_ERR1022314.RAST.CDS.3439 or uncultured_Blautia_sp_ERR1022314.RAST.CDS.1944 or uncultured_Blautia_sp_ERR1022314.RAST.CDS.2006.
- H2O + two linked disacharide pentapeptide and tetrapeptide murein units (uncrosslinked, middle of chain) ⇌ D-alanine + two linked disacharide tetrapeptide murein units (uncrosslinked, middle of chain) in the cytosol. murein D,D-carboxypeptidase (murein5p4p) (periplasm), encoded by uncultured_Blautia_sp_ERR1022314.RAST.CDS.6547 or uncultured_Blautia_sp_ERR1022314.RAST.CDS.4958 or uncultured_Blautia_sp_ERR1022314.RAST.CDS.4428 or uncultured_Blautia_sp_ERR1022314.RAST.CDS.5241 or uncultured_Blautia_sp_ERR1022314.RAST.CDS.4964 or uncultured_Blautia_sp_ERR1022314.RAST.CDS.181 or uncultured_Blautia_sp_ERR1022314.RAST.CDS.5102 or uncultured_Blautia_sp_ERR1022314.RAST.CDS.4485 or uncultured_Blautia_sp_ERR1022314.RAST.CDS.4484 or uncultured_Blautia_sp_ERR1022314.RAST.CDS.6864 or uncultured_Blautia_sp_ERR1022314.RAST.CDS.5610 or uncultured_Blautia_sp_ERR1022314.RAST.CDS.2746 or uncultured_Blautia_sp_ERR1022314.RAST.CDS.2006 or uncultured_Blautia_sp_ERR1022314.RAST.CDS.1944 or uncultured_Blautia_sp_ERR1022314.RAST.CDS.3439 or uncultured_Blautia_sp_ERR1022314.RAST.CDS.3301 or uncultured_Blautia_sp_ERR1022314.RAST.CDS.1715 or uncultured_Blautia_sp_ERR1022314.RAST.CDS.727.
- 24 D-alanine + 24 ATP + Stearoyllipoteichoic acid (n=24), linked, unsubstituted → 24 AMP + 24 H2O + 24 Diphosphate + Stearoyllipoteichoic acid (n=24), linked, D-alanine substituted in the cytosol. Stearoyl-lipoteichoic acid synthesis n=24 unlinked D-alanine substituted, no gene assigned.
- H2O + three disacharide linked murein units (tetrapeptide crosslinked tetrapeptide (A2pm->D-ala) & tetrapeptide corsslinked tetrapepti... <Preview truncated at 128 characters> ⇌ three disacharide linked murein units (tetrapeptide crosslinked tetrapeptide (A2pm->D-ala), one uncrosslinked tetrapaptide) (mid... <Preview truncated at 128 characters> in the cytosol. murein D,D-endopeptidase (murein4px4px4p) (periplasm), encoded by uncultured_Blautia_sp_ERR1022314.RAST.CDS.727 or uncultured_Blautia_sp_ERR1022314.RAST.CDS.1715 or uncultured_Blautia_sp_ERR1022314.RAST.CDS.3301 or uncultured_Blautia_sp_ERR1022314.RAST.CDS.3439 or uncultured_Blautia_sp_ERR1022314.RAST.CDS.1944 or uncultured_Blautia_sp_ERR1022314.RAST.CDS.2006 or uncultured_Blautia_sp_ERR1022314.RAST.CDS.2746 or uncultured_Blautia_sp_ERR1022314.RAST.CDS.5610 or uncultured_Blautia_sp_ERR1022314.RAST.CDS.6864 or uncultured_Blautia_sp_ERR1022314.RAST.CDS.4484 or uncultured_Blautia_sp_ERR1022314.RAST.CDS.5102 or uncultured_Blautia_sp_ERR1022314.RAST.CDS.4485 or uncultured_Blautia_sp_ERR1022314.RAST.CDS.181 or uncultured_Blautia_sp_ERR1022314.RAST.CDS.4964 or uncultured_Blautia_sp_ERR1022314.RAST.CDS.5241 or uncultured_Blautia_sp_ERR1022314.RAST.CDS.4428 or uncultured_Blautia_sp_ERR1022314.RAST.CDS.6547 or uncultured_Blautia_sp_ERR1022314.RAST.CDS.4958.
- D-Glucosamine 1-phosphate ⇌ D-Glucosamine 6-phosphate in the cytosol. phosphoglucosamine mutase (EC 5.4.2.10), encoded by uncultured_Blautia_sp_ERR1022314.RAST.CDS.1137 or uncultured_Blautia_sp_ERR1022314.RAST.CDS.6278 or uncultured_Blautia_sp_ERR1022314.RAST.CDS.1188 or uncultured_Blautia_sp_ERR1022314.RAST.CDS.6038.
- 1,2-Diacyl-sn-glycerol (dioctadecanoyl, n-C18:0) + UDPglucose → H+ + Monoglucosyl-1,2 distearoylglycerol + UDP in the cytosol. Stearoyl-UDP-glucosyltransferase monoglucosyl, no gene assigned.
- Monoglucosyl-1,2 distearoylglycerol + UDPglucose → Diglucosyl-1,2 distearoylglycerol + H+ + UDP in the cytosol. Stearoyl-UDP-glucosyltransferase diglucosyl, no gene assigned.
- 24 CDPglycerol + Diglucosyl-1,2 distearoylglycerol ⇌ 24 CMP + 24 H+ + Stearoyllipoteichoic acid (n=24), linked, unsubstituted in the cytosol. stearoyl-lipoteichoic acid synthesis (n=24), linked, unsubstituted (EC 2.7.8.12), encoded by uncultured_Blautia_sp_ERR1022314.RAST.CDS.4363 or uncultured_Blautia_sp_ERR1022314.RAST.CDS.4368.
- Stearoyllipoteichoic acid (n=24), linked, unsubstituted + 24 UDPglucose ⇌ 24 H+ + Stearoyllipoteichoic acid (n=24), linked, glucose substituted + 24 UDP in the cytosol. Stearoyl-lipoteichoic acsd synthesis n=24 linked glucose substituted, no gene assigned.
- Stearoyllipoteichoic acid (n=24), linked, unsubstituted + 24 UDP-N-acetyl-alpha-D-glucosamine(2-) ⇌ 24 H+ + Stearoyllipoteichoic acid (n=24), linked, N-acetyl-D-glucosamine + 24 UDP in the cytosol. stearoyl-lipoteichoic acid synthesis (n=24), linked, N-acetylglucosamine substituted (EC 2.7.8.-), encoded by uncultured_Blautia_sp_ERR1022314.RAST.CDS.1957.
- dTDP-4-dehydro-6-deoxy-alpha-D-glucose(2-) + L-glutamate → 2-Oxoglutarate + dTDP-4-amino-4,6-dideoxy-D-galactose in the cytosol. dTDP-4-amino-4,6-dideoxy-D-glucose transaminase (EC 2.6.1.59), encoded by uncultured_Blautia_sp_ERR1022314.RAST.CDS.4454.
- dTDP-4-dehydro-6-deoxy-alpha-D-glucose(2-) → dTDP-4-dehydro-6-deoxy-L-mannose(2-) in the cytosol. DTDP-4-Dehydrorhamnose 3, 5-Epimerase (EC 5.1.3.13), encoded by uncultured_Blautia_sp_ERR1022314.RAST.CDS.6481 or uncultured_Blautia_sp_ERR1022314.RAST.CDS.4476 or uncultured_Blautia_sp_ERR1022314.RAST.CDS.6413.
- GDP-L-rhamnose + NADP+ ⇌ GDP-4-oxo-L-rhamnose + H+ + NADPH in the cytosol. dTDP-6-deoxy-L-mannose:NADP+ 4-oxidoreductase, encoded by uncultured_Blautia_sp_ERR1022314.RAST.CDS.6412 or uncultured_Blautia_sp_ERR1022314.RAST.CDS.4483.
- 24 CDPglycerol + Diglucosyl-1,2 dimyristoylglycerol ⇌ 24 CMP + 24 H+ + Myristoyllipoteichoic acid (n=24), linked, unsubstituted in the cytosol. myristoyl-lipoteichoic acid synthesis (n=24), linked, unsubstituted (EC 2.7.8.12), encoded by uncultured_Blautia_sp_ERR1022314.RAST.CDS.4368 or uncultured_Blautia_sp_ERR1022314.RAST.CDS.4363.
- Myristoyllipoteichoic acid (n=24), linked, unsubstituted + 24 UDP-N-acetyl-alpha-D-glucosamine(2-) ⇌ 24 H+ + Myristoyllipoteichoic acid (n=24), linked, N-acetyl-D-glucosamine + 24 UDP in the cytosol. myristoyl-lipoteichoic acid synthesis (n=24), linked, N-acetylglucosamine substituted (EC 2.7.8.-), encoded by uncultured_Blautia_sp_ERR1022314.RAST.CDS.1957.
- 24 CDPglycerol + Diglucosyl-1,2 dipalmitoylglycerol ⇌ 24 CMP + 24 H+ + Palmitoyllipoteichoic acid (n=24), linked, unsubstituted in the cytosol. palmitoyl-lipoteichoic acid synthesis (n=24), linked, unsubstituted (EC 2.7.8.12), encoded by uncultured_Blautia_sp_ERR1022314.RAST.CDS.4363 or uncultured_Blautia_sp_ERR1022314.RAST.CDS.4368.
- Palmitoyllipoteichoic acid (n=24), linked, unsubstituted + 24 UDP-N-acetyl-alpha-D-glucosamine(2-) ⇌ 24 H+ + Palmitoyllipoteichoic acid (n=24), linked, N-acetyl-D-glucosamine + 24 UDP in the cytosol. palmitoyl-lipoteichoic acid synthesis (n=24), linked, N-acetylglucosamine substituted (EC 2.7.8.-), encoded by uncultured_Blautia_sp_ERR1022314.RAST.CDS.1957.
- 24 CDPglycerol + Diglucosyl-1,2 dianteisopentadecanoylglycerol ⇌ Anteisopentadecanoyllipoteichoic acid (n=24), linked, unsubstituted + 24 CMP + 24 H+ in the cytosol. anteisopentadecanoyl-lipoteichoic acid synthesis (n=24), linked, unsubstituted (EC 2.7.8.12), encoded by uncultured_Blautia_sp_ERR1022314.RAST.CDS.4363 or uncultured_Blautia_sp_ERR1022314.RAST.CDS.4368.
- Anteisopentadecanoyllipoteichoic acid (n=24), linked, unsubstituted + 24 UDP-N-acetyl-alpha-D-glucosamine(2-) ⇌ Anteisopentadecanoyllipoteichoic acid (n=24), linked, N-acetyl-D-glucosamine + 24 H+ + 24 UDP in the cytosol. anteisopentadecanoyl-lipoteichoic acid synthesis (n=24), linked, N-acetylglucosamine substituted (EC 2.7.8.-), encoded by uncultured_Blautia_sp_ERR1022314.RAST.CDS.1957.
- 24 CDPglycerol + Diglucosyl-1,2 dianteisoheptadecanoylglycerol ⇌ Anteisoheptadecanoyllipoteichoic acid (n=24), linked, unsubstituted + 24 CMP + 24 H+ in the cytosol. anteisoheptadecanoyl-lipoteichoic acid synthesis (n=24), linked, unsubstituted (EC 2.7.8.12), encoded by uncultured_Blautia_sp_ERR1022314.RAST.CDS.4368 or uncultured_Blautia_sp_ERR1022314.RAST.CDS.4363.
- 24 CDPglycerol + Diglucosyl-1,2 diisotetradecanoylglycerol ⇌ 24 CMP + 24 H+ + Isotetradecanoyllipoteichoic acid (n=24), linked, unsubstituted in the cytosol. isotetradecanoyl-lipoteichoic acid synthesis (n=24), linked, unsubstituted (EC 2.7.8.12), encoded by uncultured_Blautia_sp_ERR1022314.RAST.CDS.4368 or uncultured_Blautia_sp_ERR1022314.RAST.CDS.4363.
- Isotetradecanoyllipoteichoic acid (n=24), linked, unsubstituted + 24 UDP-N-acetyl-alpha-D-glucosamine(2-) ⇌ 24 H+ + Isotetradecanoyllipoteichoic acid (n=24), linked, N-acetyl-D-glucosamine + 24 UDP in the cytosol. isotetradecanoyl-lipoteichoic acid synthesis (n=24), linked, N-acetylglucosamine substituted (EC 2.7.8.-), encoded by uncultured_Blautia_sp_ERR1022314.RAST.CDS.1957.
- 24 CDPglycerol + Diglucosyl-1,2 diisopentadecanoylglycerol ⇌ 24 CMP + 24 H+ + Isopentadecanoyllipoteichoic acid (n=24), linked, unsubstituted in the cytosol. isopentadecanoyl-lipoteichoic acid synthesis (n=24), linked, unsubstituted (EC 2.7.8.12), encoded by uncultured_Blautia_sp_ERR1022314.RAST.CDS.4363 or uncultured_Blautia_sp_ERR1022314.RAST.CDS.4368.
- Isopentadecanoyllipoteichoic acid (n=24), linked, unsubstituted + 24 UDP-N-acetyl-alpha-D-glucosamine(2-) ⇌ 24 H+ + Isopentadecanoyllipoteichoic acid (n=24), linked, N-acetyl-D-glucosamine + 24 UDP in the cytosol. isopentadecanoyl-lipoteichoic acid synthesis (n=24), linked, N-acetylglucosamine substituted (EC 2.7.8.-), encoded by uncultured_Blautia_sp_ERR1022314.RAST.CDS.1957.
- 24 CDPglycerol + Diglucosyl-1,2 diisohexadecanoylglycerol ⇌ 24 CMP + 24 H+ + Isohexadecanoyllipoteichoic acid (n=24), linked, unsubstituted in the cytosol. isohexadecanoyl-lipoteichoic acid synthesis (n=24), linked, unsubstituted (EC 2.7.8.12), encoded by uncultured_Blautia_sp_ERR1022314.RAST.CDS.4363 or uncultured_Blautia_sp_ERR1022314.RAST.CDS.4368.
- Isohexadecanoyllipoteichoic acid (n=24), linked, unsubstituted + 24 UDP-N-acetyl-alpha-D-glucosamine(2-) ⇌ 24 H+ + Isohexadecanoyllipoteichoic acid (n=24), linked, N-acetyl-D-glucosamine + 24 UDP in the cytosol. isohexadecanoyl-lipoteichoic acid synthesis (n=24), linked, N-acetylglucosamine substituted (EC 2.7.8.-), encoded by uncultured_Blautia_sp_ERR1022314.RAST.CDS.1957.
- 24 CDPglycerol + Diglucosyl-1,2 diisoheptadecanoylglycerol ⇌ 24 CMP + 24 H+ + Isoheptadecanoyllipoteichoic acid (n=24), linked, unsubstituted in the cytosol. isoheptadecanoyl-lipoteichoic acid synthesis (n=24), linked, unsubstituted (EC 2.7.8.12), encoded by uncultured_Blautia_sp_ERR1022314.RAST.CDS.4368 or uncultured_Blautia_sp_ERR1022314.RAST.CDS.4363.
- D-Alanyl-D-alanine + ATP + UDP-N-acetylmuramoyl-L-alanyl-gamma-D-glutamyl-L-lysine ⇌ ADP + H+ + phosphate + UDP-N-acetylmuramoyl-L-alanyl-gamma-D-glutamyl-L-lysyl-D-alanyl-D-alanine in the cytosol. UDP-N-acetylmuramoyl-L-alanyl-D-glutamyl-L-lysine:alanyl-D-alanine, encoded by uncultured_Blautia_sp_ERR1022314.RAST.CDS.5237 or uncultured_Blautia_sp_ERR1022314.RAST.CDS.6901.
- H+ + NADPH + UDP-N-acetyl-3-O-(1-carboxyvinyl)-D-glucosamine → NADP+ + UDP-N-acetylmuramate in the cytosol. UDP-N-acetylenolpyruvoylglucosamine reductase (EC 1.1.1.158), encoded by uncultured_Blautia_sp_ERR1022314.RAST.CDS.4678 or uncultured_Blautia_sp_ERR1022314.RAST.CDS.373.
- L-alanine + ATP + UDP-N-acetylmuramate → ADP + H+ + phosphate + UDP-N-acetylmuramoyl-L-alanine in the cytosol. UDP-N-acetylmuramoyl-L-alanine synthetase (EC 6.3.2.8), encoded by uncultured_Blautia_sp_ERR1022314.RAST.CDS.5222 or uncultured_Blautia_sp_ERR1022314.RAST.CDS.6838.
- ATP + D-Glutamate + UDP-N-acetylmuramoyl-L-alanine → ADP + H+ + phosphate + UDP-N-acetylmuramoyl-L-alanyl-D-glutamate in the cytosol. UDP-N-acetylmuramoyl-L-alanyl-D-glutamate synthetase (EC 6.3.2.9), encoded by uncultured_Blautia_sp_ERR1022314.RAST.CDS.1200 or uncultured_Blautia_sp_ERR1022314.RAST.CDS.4524 or uncultured_Blautia_sp_ERR1022314.RAST.CDS.54.
- meso-2,6-Diaminoheptanedioate + ATP + UDP-N-acetylmuramoyl-L-alanyl-D-glutamate → ADP + H+ + phosphate + UDP-N-acetylmuramoyl-L-alanyl-D-gamma-glutamyl-meso-2,6-diaminopimelate in the cytosol. UDP-N-acetylmuramoyl-L-alanyl-D-glutamyl-meso-2,6-diaminopimelate synthetase (EC 6.3.2.13), encoded by uncultured_Blautia_sp_ERR1022314.RAST.CDS.4503 or uncultured_Blautia_sp_ERR1022314.RAST.CDS.1581.
- D-Alanyl-D-alanine + ATP + UDP-N-acetylmuramoyl-L-alanyl-D-gamma-glutamyl-meso-2,6-diaminopimelate → ADP + H+ + phosphate + UDP-N-acetylmuramoyl-L-alanyl-D-glutamyl-meso-2,6-diaminopimeloyl-D-alanyl-D-alanine in the cytosol. UDP-N-acetylmuramoyl-L-alanyl-D-glutamyl-meso-2,6-diaminopimeloyl-D-alanyl-D-alanine synthetase (EC 6.3.2.15), encoded by uncultured_Blautia_sp_ERR1022314.RAST.CDS.6901 or uncultured_Blautia_sp_ERR1022314.RAST.CDS.5237.

Genes: uncultured_Blautia_sp_ERR1022314.RAST.CDS.1957, uncultured_Blautia_sp_ERR1022314.RAST.CDS.6080, uncultured_Blautia_sp_ERR1022314.RAST.CDS.6381, uncultured_Blautia_sp_ERR1022314.RAST.CDS.4336, uncultured_Blautia_sp_ERR1022314.RAST.CDS.46, uncultured_Blautia_sp_ERR1022314.RAST.CDS.6753, uncultured_Blautia_sp_ERR1022314.RAST.CDS.6754, uncultured_Blautia_sp_ERR1022314.RAST.CDS.4363, uncultured_Blautia_sp_ERR1022314.RAST.CDS.4368, uncultured_Blautia_sp_ERR1022314.RAST.CDS.961, uncultured_Blautia_sp_ERR1022314.RAST.CDS.4944, uncultured_Blautia_sp_ERR1022314.RAST.CDS.4814, uncultured_Blautia_sp_ERR1022314.RAST.CDS.162, uncultured_Blautia_sp_ERR1022314.RAST.CDS.5241, uncultured_Blautia_sp_ERR1022314.RAST.CDS.4428, uncultured_Blautia_sp_ERR1022314.RAST.CDS.6547, uncultured_Blautia_sp_ERR1022314.RAST.CDS.4958, uncultured_Blautia_sp_ERR1022314.RAST.CDS.5102, uncultured_Blautia_sp_ERR1022314.RAST.CDS.4485, uncultured_Blautia_sp_ERR1022314.RAST.CDS.181, uncultured_Blautia_sp_ERR1022314.RAST.CDS.4964, uncultured_Blautia_sp_ERR1022314.RAST.CDS.2746, uncultured_Blautia_sp_ERR1022314.RAST.CDS.6864, uncultured_Blautia_sp_ERR1022314.RAST.CDS.5610, uncultured_Blautia_sp_ERR1022314.RAST.CDS.4484, uncultured_Blautia_sp_ERR1022314.RAST.CDS.727, uncultured_Blautia_sp_ERR1022314.RAST.CDS.1715, uncultured_Blautia_sp_ERR1022314.RAST.CDS.3301, uncultured_Blautia_sp_ERR1022314.RAST.CDS.3439, uncultured_Blautia_sp_ERR1022314.RAST.CDS.1944, uncultured_Blautia_sp_ERR1022314.RAST.CDS.2006, uncultured_Blautia_sp_ERR1022314.RAST.CDS.4523, uncultured_Blautia_sp_ERR1022314.RAST.CDS.1583, uncultured_Blautia_sp_ERR1022314.RAST.CDS.6923, uncultured_Blautia_sp_ERR1022314.RAST.CDS.2879, uncultured_Blautia_sp_ERR1022314.RAST.CDS.1137, uncultured_Blautia_sp_ERR1022314.RAST.CDS.6278, uncultured_Blautia_sp_ERR1022314.RAST.CDS.1188, uncultured_Blautia_sp_ERR1022314.RAST.CDS.6038, uncultured_Blautia_sp_ERR1022314.RAST.CDS.4454, uncultured_Blautia_sp_ERR1022314.RAST.CDS.6481, uncultured_Blautia_sp_ERR1022314.RAST.CDS.4476, uncultured_Blautia_sp_ERR1022314.RAST.CDS.6413, uncultured_Blautia_sp_ERR1022314.RAST.CDS.6412, uncultured_Blautia_sp_ERR1022314.RAST.CDS.4483, uncultured_Blautia_sp_ERR1022314.RAST.CDS.3423, uncultured_Blautia_sp_ERR1022314.RAST.CDS.4478, uncultured_Blautia_sp_ERR1022314.RAST.CDS.4477, uncultured_Blautia_sp_ERR1022314.RAST.CDS.6449, uncultured_Blautia_sp_ERR1022314.RAST.CDS.4503, uncultured_Blautia_sp_ERR1022314.RAST.CDS.1581, uncultured_Blautia_sp_ERR1022314.RAST.CDS.5237, uncultured_Blautia_sp_ERR1022314.RAST.CDS.6901, uncultured_Blautia_sp_ERR1022314.RAST.CDS.4206, uncultured_Blautia_sp_ERR1022314.RAST.CDS.1585, uncultured_Blautia_sp_ERR1022314.RAST.CDS.1200, uncultured_Blautia_sp_ERR1022314.RAST.CDS.4524, uncultured_Blautia_sp_ERR1022314.RAST.CDS.54, uncultured_Blautia_sp_ERR1022314.RAST.CDS.5222, uncultured_Blautia_sp_ERR1022314.RAST.CDS.6838, uncultured_Blautia_sp_ERR1022314.RAST.CDS.4678, uncultured_Blautia_sp_ERR1022314.RAST.CDS.373, uncultured_Blautia_sp_ERR1022314.RAST.CDS.5, uncultured_Blautia_sp_ERR1022314.RAST.CDS.4498, uncultured_Blautia_sp_ERR1022314.RAST.CDS.5152